MapMan bin: Protein biosynthesis > ribosome biogenesis > large ribosomal subunit (LSU) > LSU proteome > component RPP1
Species: Manihot esculenta
Database: MapMan bin assignment (MapMan store resource 540)
Identifier: 17.1.2.1.46
Parent bin: Protein biosynthesis > ribosome biogenesis > large ribosomal subunit (LSU) > LSU proteome

Genes assigned to this bin (3):
- LOC110614831 (60S acidic ribosomal protein P1)
- LOC110601639 (60S acidic ribosomal protein P1)
- manes.01g240100
